Organism: Mus musculus (translated from human by orthology)

Regulation collected from pathway and interaction resources:
Bmal1 (Basic helix-loop-helix ARNT-like protein 1) inhibits [this gene product] [SIGNOR; PMID 22208286]
Clock (Circadian locomoter output cycles protein kaput) inhibits [this gene product] [SIGNOR; PMID 22208286]

Target: Magel2
Identifier: Q9QZ04
Protein name: MAGE-like protein 2